Organism: Zea mays Tzi8
Source: MaizeGDB_E2P2_Tzi8 E2P2 pathway table (computationally predicted pathway/genome database)

Reactions in order:
1. dioxygen + α-linolenate => 13(S)-HPOTE (EC 1.13.11.12)
   enzyme: linoleate 13S-lipoxygenase, encoded by Zm00042ab006480, Zm00042ab036010, Zm00042ab069230, Zm00042ab082700, Zm00042ab214990, Zm00042ab246730, Zm00042ab444080
2. 13(S)-HPOTE => (9Z)-12-oxo-dodec-9-enoate + (Z)-3-hexanal (EC 4.2.1.M19, 4.2.1.M17)
   no enzyme is linked to this step in the database
3. (Z)-3-hexanal => (E)-2-hexenal (spontaneous)
4. (E)-2-hexenal + NADPH + H+ => (E)-2-hexenol + NADP+ (EC 1.1.1.2)
   no enzyme is linked to this step in the database
5. (Z)-3-hexanal + NADH + H+ => (Z)-hex-3-en-ol + NAD+
   no enzyme is linked to this step in the database
   follows step 2
6. acetyl-CoA + (Z)-hex-3-en-ol => (3Z)-hex-3-en-1-yl acetate + coenzyme A (EC 2.3.1.195)
   no enzyme is linked to this step in the database
7. linoleate + dioxygen => (13S)-HPODE (EC 1.13.11.12)
   enzyme: linoleate 13S-lipoxygenase, encoded by Zm00042ab006480, Zm00042ab036010, Zm00042ab069230, Zm00042ab082700, Zm00042ab214990, Zm00042ab246730, Zm00042ab444080
8. (13S)-HPODE => (9Z)-12-oxo-dodec-9-enoate + 1-hexanal (EC 4.2.1.M19, 4.2.1.M17)
   no enzyme is linked to this step in the database
9. (9Z)-12-oxo-dodec-9-enoate => traumatin
   no enzyme is linked to this step in the database
   follows step 2

Genes (7): Zm00042ab006480, Zm00042ab036010, Zm00042ab069230, Zm00042ab082700, Zm00042ab214990, Zm00042ab246730, Zm00042ab444080

Pathway name: traumatin and (Z)-3-hexen-1-yl acetate biosynthesis

Identifier: PWY-5410
Synonyms: 13-lipoxygenase and 13-hydroperoxide lyase pathway; 13-LOX and 13-HPL pathway
Pathway class: Fatty Acid Derivative Biosynthesis
Evidence in the reference record: experimental
References: PMID 1221977, 11828481, 7567995, 9701595

Summary (from the reference record of this pathway):
Lipoxygenases (LOX) are ubiquitous enzymes in eukaryotes. Depending on the positional specificities, they are further classified as 9-LOX and 13-LOX, converting poly unsaturated fatty acids to 9-hydroperoxides and 13-hydroperoxides, respectively. In plants, most reported LOXs are 13-LOXs, which is important in the biosynthesis of the plant hormone jasmonic acid (jasmonic acid biosynthesis). The hydroperoxide intermediates can be converted to aldehydes and oxoacids by hydroperoxide lyases (HPL). HPLs are divided into two groups, 9-HPL and 13-HPL, depending on their substrate preferences, either being 9-hydroperoxides, or 13-hydroperoxides. 13-HPL activity has been detected in many plants. It leads to the biosynthesis of the regulatory molecule traumatin (12-oxo-trans-10-dodecenoate). In addition, the aldehydes and alcohols produced by 13-HPL give the flavors and tastes to plants, such as the cucumber odor.
